A KEGG organism pathway
Organism: Vreelandella venusta MA-ZP17-13 (Prokaryotes > Bacteria > other Gammaproteobacteria > Vreelandella)
Derived from the reference map by orthology, which does not show that the pathway is active here.

Reaction sequence 1
Step 1: Sedoheptulose 7-phosphate <=> D-glycero-beta-D-manno-Heptose 7-phosphate (R05645, EC 5.3.1.28). Catalysed by D-sedoheptulose 7-phosphate isomerase: EI420_12020.
Step 2: D-glycero-beta-D-manno-Heptose 7-phosphate => D-glycero-beta-D-manno-Heptose 1,7-bisphosphate. ATP + D-glycero-beta-D-manno-Heptose 7-phosphate <=> ADP + D-glycero-beta-D-manno-Heptose 1,7-bisphosphate (R05646, EC 2.7.1.167). Catalysed by D-beta-D-heptose 7-phosphate kinase / D-beta-D-heptose 1-phosphate adenosyltransferase: hldE (EI420_00080).
Step 3: D-glycero-beta-D-manno-Heptose 1,7-bisphosphate => D-glycero-beta-D-manno-Heptose 1-phosphate. D-glycero-beta-D-manno-Heptose 1,7-bisphosphate + H2O <=> D-glycero-beta-D-manno-Heptose 1-phosphate + Orthophosphate (R05647, EC 3.1.3.82). Catalysed by D-glycero-D-manno-heptose 1,7-bisphosphate phosphatase: EI420_00025.
Step 4: D-glycero-beta-D-manno-Heptose 1-phosphate => ADP-D-glycero-beta-D-manno-heptose. ATP + D-glycero-beta-D-manno-Heptose 1-phosphate <=> Diphosphate + ADP-D-glycero-beta-D-manno-heptose (R05644, EC 2.7.7.70). Catalysed by D-beta-D-heptose 7-phosphate kinase / D-beta-D-heptose 1-phosphate adenosyltransferase: hldE.
Step 5: ADP-D-glycero-beta-D-manno-heptose <=> ADP-L-glycero-beta-D-manno-heptose (R05176, EC 5.1.3.20). Catalysed by ADP-L-glycero-D-manno-heptose 6-epimerase: EI420_00040.

Reaction sequence 2
Step 1: D-Ribulose 5-phosphate <=> D-Arabinose 5-phosphate. D-Arabinose 5-phosphate <=> D-Ribulose 5-phosphate (R01530, EC 5.3.1.13). Catalysed by arabinose-5-phosphate isomerase: EI420_12130.
Step 2: D-Arabinose 5-phosphate => 3-Deoxy-D-manno-octulosonate 8-phosphate. 3-Deoxy-D-manno-octulosonate 8-phosphate + Orthophosphate <=> Phosphoenolpyruvate + D-Arabinose 5-phosphate + H2O (R03254, EC 2.5.1.55). Catalysed by 2-dehydro-3-deoxyphosphooctonate aldolase (KDO 8-P synthase): EI420_03480.
Step 3: 3-Deoxy-D-manno-octulosonate 8-phosphate => 3-Deoxy-D-manno-octulosonate. 3-Deoxy-D-manno-octulosonate 8-phosphate + H2O <=> 3-Deoxy-D-manno-octulosonate + Orthophosphate (R03350, EC 3.1.3.45). Catalysed by 3-deoxy-D-manno-octulosonate 8-phosphate phosphatase (KDO 8-P phosphatase): EI420_12135.
Step 4: 3-Deoxy-D-manno-octulosonate => CMP-3-deoxy-D-manno-octulosonate. CTP + 3-Deoxy-D-manno-octulosonate <=> Diphosphate + CMP-3-deoxy-D-manno-octulosonate (R03351, EC 2.7.7.38). Catalysed by 3-deoxy-manno-octulosonate cytidylyltransferase (CMP-KDO synthetase): EI420_11850.

Reaction sequence 3
Step 1: D-Glucose 1-phosphate => dTDP-glucose. dTTP + D-Glucose 1-phosphate <=> Diphosphate + dTDP-glucose (R02328, EC 2.7.7.24). Catalysed by glucose-1-phosphate thymidylyltransferase: rfbA (EI420_13545).
Step 2: dTDP-glucose => dTDP-4-oxo-6-deoxy-D-glucose. dTDP-glucose <=> dTDP-4-oxo-6-deoxy-D-glucose + H2O (R06513, EC 4.2.1.46). Catalysed by dTDP-glucose 4,6-dehydratase: rfbB (EI420_13560).
Step 3: dTDP-4-oxo-6-deoxy-D-glucose <=> dTDP-4-dehydro-beta-L-rhamnose (R06514, EC 5.1.3.13). Catalysed by dTDP-4-dehydrorhamnose 3,5-epimerase: rfbC (EI420_03535), rfbC (EI420_13540).
Step 4: dTDP-4-dehydro-beta-L-rhamnose => dTDP-L-rhamnose. dTDP-L-rhamnose + NADP+ <=> dTDP-4-dehydro-beta-L-rhamnose + NADPH + H+ (R02777, EC 1.1.1.133). Catalysed by dTDP-4-dehydrorhamnose reductase: EI420_00690, rfbD (EI420_13555).

Reaction sequence 4
Step 1: UDP-N-acetyl-alpha-D-glucosamine <=> UDP-N-acetyl-D-mannosamine (R00420, EC 5.1.3.14). Catalysed by UDP-N-acetylglucosamine 2-epimerase (non-hydrolysing): EI420_13515.
Step 2: UDP-N-acetyl-D-mannosamine => UDP-N-acetyl-D-mannosaminouronate. UDP-N-acetyl-D-mannosamine + 2 NAD+ + H2O <=> UDP-N-acetyl-D-mannosaminouronate + 2 NADH + 2 H+ (R03317, EC 1.1.1.336). Catalysed by UDP-N-acetyl-D-mannosaminuronic acid dehydrogenase: EI420_13510.

Reaction sequence 5 (genes listed for only part of it)
Step 1: Sedoheptulose 7-phosphate <=> D-glycero-alpha-D-manno-Heptose 7-phosphate (R09769, EC 5.3.1.28). Catalysed by D-sedoheptulose 7-phosphate isomerase: EI420_12020.
Step 2: D-glycero-alpha-D-manno-Heptose 7-phosphate => D-glycero-alpha-D-manno-Heptose 1,7-bisphosphate. Reaction R09770. No gene is listed for this step.
Step 3: D-glycero-alpha-D-manno-Heptose 1,7-bisphosphate => D-glycero-alpha-D-manno-Heptose 1-phosphate. D-glycero-alpha-D-manno-Heptose 1,7-bisphosphate + H2O <=> D-glycero-alpha-D-manno-Heptose 1-phosphate + Orthophosphate (R09771, EC 3.1.3.83). Catalysed by D-glycero-D-manno-heptose 1,7-bisphosphate phosphatase: EI420_00025.
Step 4: D-glycero-alpha-D-manno-Heptose 1-phosphate => GDP-D-glycero-alpha-D-manno-heptose. Reaction R09772. No gene is listed for this step.

Further reactions
  UDP-N-acetyl-alpha-D-glucosamine => UDP-2-acetamido-4-dehydro-2,6-dideoxyglucose. UDP-N-acetyl-alpha-D-glucosamine <=> UDP-2-acetamido-4-dehydro-2,6-dideoxyglucose + H2O (R10266, EC 4.2.1.135). Catalysed by UDP-N-acetylglucosamine 4,6-dehydratase: EI420_10745.
  UDP-glucose => UDP-glucuronate. UDP-glucose + H2O + 2 NAD+ <=> UDP-glucuronate + 2 NADH + 2 H+ (R00286, EC 1.1.1.22). Catalysed by UDPglucose 6-dehydrogenase: EI420_09720, EI420_10725, EI420_13535.
  D-Glucose 1-phosphate <=> CDP-glucose. CTP + D-Glucose 1-phosphate <=> Diphosphate + CDP-glucose (R00956, EC 2.7.7.33). Catalysed by glucose-1-phosphate cytidylyltransferase: rfbF (EI420_03525).
  CDP-4-dehydro-6-deoxy-D-glucose => CDP-4-dehydro-3,6-dideoxy-D-glucose. CDP-4-dehydro-3,6-dideoxy-D-glucose + NAD+ + H2O <=> CDP-4-dehydro-6-deoxy-D-glucose + NADH + H+ (R03391, EC 1.17.1.1). Catalysed by CDP-4-dehydro-6-deoxyglucose reductase, E3: EI420_02635.
  CDP-4-dehydro-6-deoxy-D-glucose => CDP-4-dehydro-3,6-dideoxy-D-glucose. CDP-4-dehydro-3,6-dideoxy-D-glucose + NADP+ + H2O <=> CDP-4-dehydro-6-deoxy-D-glucose + NADPH + H+ (R03392, EC 1.17.1.1). Catalysed by CDP-4-dehydro-6-deoxyglucose reductase, E3: EI420_02635.
  D-Mannose 1-phosphate <=> GDP-mannose. GTP + D-Mannose 1-phosphate <=> Diphosphate + GDP-mannose (R00885, EC 2.7.7.13). Catalysed by mannose-1-phosphate guanylyltransferase / mannose-6-phosphate isomerase: EI420_13480.
  D-Glucose 1-phosphate <=> UDP-glucose. UTP + D-Glucose 1-phosphate <=> Diphosphate + UDP-glucose (R00289, EC 2.7.7.9). Catalysed by UTP--glucose-1-phosphate uridylyltransferase: EI420_13375.
  N-Acetyl-alpha-D-glucosamine 1-phosphate => UDP-N-acetyl-alpha-D-glucosamine. UTP + N-Acetyl-alpha-D-glucosamine 1-phosphate <=> Diphosphate + UDP-N-acetyl-alpha-D-glucosamine (R00416, EC 2.7.7.23). Catalysed by bifunctional UDP-N-acetylglucosamine pyrophosphorylase / glucosamine-1-phosphate N-acetyltransferase: glmU (EI420_20170).

The pathway described above: O-Antigen nucleotide sugar biosynthesis - Vreelandella venusta MA-ZP17-13
KEGG pathway hvn00541
Class: Metabolism > Glycan biosynthesis and metabolism

Modules complete in this genome
  CMP-KDO biosynthesis, ribulose-5P => CMP-KDO (M00063)
  ADP-LDmanHep biosynthesis, sedoheptulose-7P => ADP-LDmanHep (M00064)
  dTDP-L-Rha biosynthesis, Glc-1P => dTDP-L-Rha (M00793)
  UDP-ManNAcA biosynthesis, UDP-GlcNAc => UDP-ManNAcA (M01014)
